# Cyanoamino acid metabolism - Ralstonia syzygii subsp. celebesensis
KEGG pathway rsg00460
Organism: Ralstonia syzygii subsp. celebesensis (Prokaryotes > Bacteria > Betaproteobacteria > Ralstonia)
Genes are placed on KEGG's reference pathway by orthology. The organism may not use every step.
Only part of this genome's gene assignments is listed here.
Class: Metabolism > Metabolism of other amino acids

Reactions
- L-Asparagine => L-Aspartate. L-Asparagine + H2O <=> L-Aspartate + Ammonia (R00485, EC 3.5.1.1). Catalysed by L-asparaginase: JK151_10845; L-asparaginase / beta-aspartyl-peptidase: JK151_11195.
- 3-Cyano-L-alanine => gamma-Glutamyl-beta-cyanoalanine. 3-Cyano-L-alanine + L-Glutamate <=> gamma-Glutamyl-beta-cyanoalanine + H2O (R03970, EC 2.3.2.2). Catalysed by gamma-glutamyltranspeptidase / glutathione hydrolase: JK151_07850, JK151_15610.
- 3-Aminopropiononitrile => gamma-Glutamyl-beta-aminopropiononitrile. 3-Aminopropiononitrile + L-Glutamate <=> gamma-Glutamyl-beta-aminopropiononitrile + H2O (R03971, EC 2.3.2.2). Catalysed by gamma-glutamyltranspeptidase / glutathione hydrolase: JK151_07850, JK151_15610.
- Glycine <=> L-Serine. 5,10-Methylenetetrahydrofolate + Glycine + H2O <=> Tetrahydrofolate + L-Serine (R00945, EC 2.1.2.1). Catalysed by glycine hydroxymethyltransferase: JK151_22080.
